Glutathione metabolism in Pasteurella canis
Subsystem of 753.27 (emmamglass/Bacterial_Pathogens_GENRE_Database), a genome-scale metabolic model of Pasteurella canis. It holds 6 reactions and 11 genes.
The model file names no subsystems; reactions are grouped by the subsystem or pathway that their identifiers have in BiGG, VMH, KEGG or MetaCyc, so a group may be only a fragment of its pathway.
The model names genes by KEGG entries, such as tid:Thein_1728. These are probably homologs, not this organism's own genes.

- R-S-Cysteinylglycine + H2O <=> R-S-Alanine + Glycine in the cytosol. Cytosol Aminopeptidase (EC 3.4.11.1, 3.4.11.2, 3.4.11.23), encoded by tid:Thein_1728 or smf:Smon_0516 or pmp:Pmu_15990 or pmv:PMCN06_0648 or pdag:4362423_01209 or pdag:4362423_01155 or nii:Nit79A3_1360.
- Cys-Gly + H2O <=> Glycine + L-Cysteine in the cytosol. L-cysteinylglycine dipeptidase (EC 3.4.11.1, 3.4.11.2, 3.4.11.23), encoded by tid:Thein_1728 or smf:Smon_0516 or pmp:Pmu_15990 or pmv:PMCN06_0648 or pdag:4362423_01209 or pdag:4362423_01155 or nii:Nit79A3_1360.
- ATP + L-Glutamate + L-Cysteine => gamma-Glutamylcysteine + ADP + Phosphate + H+ in the cytosol. Gamma-Glutamylcysteine Synthetase (EC 6.3.2.2), encoded by pdag:4362423_01318.
- NADP + Isocitrate => NADPH + CO2 + 2-Oxoglutarate in the cytosol. Isocitrate Dehydrogenase (Nadp+) (EC 1.1.1.42), encoded by pdag:4362423_01687.
- Oxidized glutathione + NADPH + H+ <=> NADP + 2 GSH in the cytosol. Glutathione Reductase (Nadph) (EC 1.6.4.2, 1.8.1.7), encoded by pmv:PMCN06_2228.
- Cadaverine + S-Adenosylmethioninamine <=> Aminopropylcadaverine + H+ + 5-Methylthioadenosine in the cytosol. S-adenosylmethioninamine:cadaverine 3-aminopropyltransferase (EC 2.5.1.16), encoded by rbt:NOVO_00675.